Lipopolysaccharide biosynthesis - Methylovorus sp. MP688
KEGG pathway mep00540
Organism: Methylovorus sp. MP688 (Prokaryotes > Bacteria > Betaproteobacteria > Methylovorus)
Projected from a reference pathway through KEGG orthologs, so not all of it need apply to this organism.
Class: Metabolism > Glycan biosynthesis and metabolism

Lipopolysaccharide (LPS) is the major component of the outer membrane of Gram-negative bacteria consisting of three domains: a hydrophobic anchor called lipid A, a non-repeating core oligosaccharide (OS) and a repetitive glycan polymer called O-antigen or O-polysaccharide (O-PS). The enzymes for the biosynthesis of lipid A are well conserved among Gram-negative bacterial species. The core OS connecting lipid A with O-antigen is divided into inner and outer parts. Five core types, K-12 and R1-R4, are identified in Escherichia coli, with the common inner part composed of Kdo (ketodeoxyoctulosonic acid) and Hep (heptose) residues and the outer part made of various sugar residues. O-antigen is the most variable part used for serotyping of pathogenic Escherichia coli, where about 170 types are known. All three domains are involved in toxicity, pathogenicity, antimicrobial resistance and other activities.

KDO2-lipid A biosynthesis, Raetz pathway, LpxL-LpxM type (module M00060, partly present):
1. UDP-N-acetyl-alpha-D-glucosamine => UDP-3-O-(3-hydroxytetradecanoyl)-N-acetylglucosamine. (3R)-3-Hydroxytetradecanoyl-[acyl-carrier protein] + UDP-N-acetyl-alpha-D-glucosamine <=> Acyl-carrier protein + UDP-3-O-(3-hydroxytetradecanoyl)-N-acetylglucosamine (R04567, EC 2.3.1.129). Catalysed by UDP-N-acetylglucosamine acyltransferase: lpxA (MPQ_1472).
2. UDP-3-O-(3-hydroxytetradecanoyl)-N-acetylglucosamine => UDP-3-O-(3-hydroxytetradecanoyl)-D-glucosamine. UDP-3-O-(3-hydroxytetradecanoyl)-N-acetylglucosamine + H2O <=> UDP-3-O-(3-hydroxytetradecanoyl)-D-glucosamine + Acetate (R04587, EC 3.5.1.108). Catalysed by UDP-3-O-[3-hydroxymyristoyl] N-acetylglucosamine deacetylase: lpxC (MPQ_0489).
3. UDP-3-O-(3-hydroxytetradecanoyl)-D-glucosamine => UDP-2,3-bis(3-hydroxytetradecanoyl)glucosamine. UDP-3-O-(3-hydroxytetradecanoyl)-D-glucosamine + (3R)-3-Hydroxytetradecanoyl-[acyl-carrier protein] <=> UDP-2,3-bis(3-hydroxytetradecanoyl)glucosamine + Acyl-carrier protein (R04550, EC 2.3.1.191). Catalysed by UDP-3-O-[3-hydroxymyristoyl] glucosamine N-acyltransferase: lpxD (MPQ_1474).
4. UDP-2,3-bis(3-hydroxytetradecanoyl)glucosamine => Lipid X. UDP-2,3-bis(3-hydroxytetradecanoyl)glucosamine + H2O <=> UMP + Lipid X (R04549, EC 3.6.1.54). Catalysed by UDP-2,3-diacylglucosamine hydrolase: MPQ_2207.
5. UDP-2,3-bis(3-hydroxytetradecanoyl)glucosamine + Lipid X => Lipid A disaccharide. UDP-2,3-bis(3-hydroxytetradecanoyl)glucosamine + Lipid X <=> UDP + Lipid A disaccharide (R04606, EC 2.4.1.182). Catalysed by lipid-A-disaccharide synthase: lpxB (MPQ_1471).
6. Lipid A disaccharide => 2,3,2'3'-Tetrakis(3-hydroxytetradecanoyl)-D-glucosaminyl-1,6-beta-D-glucosamine 1,4'-bisphosphate. ATP + Lipid A disaccharide <=> ADP + 2,3,2'3'-Tetrakis(3-hydroxytetradecanoyl)-D-glucosaminyl-1,6-beta-D-glucosamine 1,4'-bisphosphate (R04657, EC 2.7.1.130). Catalysed by tetraacyldisaccharide 4'-kinase: lpxK (MPQ_0666).
7. 2,3,2'3'-Tetrakis(3-hydroxytetradecanoyl)-D-glucosaminyl-1,6-beta-D-glucosamine 1,4'-bisphosphate => 3-Deoxy-D-manno-octulosonyl-lipid IV(A). 2,3,2'3'-Tetrakis(3-hydroxytetradecanoyl)-D-glucosaminyl-1,6-beta-D-glucosamine 1,4'-bisphosphate + CMP-3-deoxy-D-manno-octulosonate <=> 3-Deoxy-D-manno-octulosonyl-lipid IV(A) + CMP (R04658, EC 2.4.99.12). Catalysed by 3-deoxy-D-manno-octulosonic-acid transferase: kdtA (MPQ_2569).
8. 3-Deoxy-D-manno-octulosonyl-lipid IV(A) => KDO2-lipid IVA. 3-Deoxy-D-manno-octulosonyl-lipid IV(A) + CMP-3-deoxy-D-manno-octulosonate <=> KDO2-lipid IVA + CMP (R05074, EC 2.4.99.13). Catalysed by 3-deoxy-D-manno-octulosonic-acid transferase: kdtA.
9. KDO2-lipid IVA => Lauroyl-KDO2-lipid IV(A). Dodecanoyl-[acyl-carrier protein] + KDO2-lipid IVA <=> Lauroyl-KDO2-lipid IV(A) + Acyl-carrier protein (R05146, EC 2.3.1.241). Catalysed by Kdo2-lipid IVA lauroyltransferase/acyltransferase: htrB (MPQ_0186).
10. Lauroyl-KDO2-lipid IV(A) => KDO2-lipid A. Reaction R05075. No gene is listed for this step.

Further reactions:
1-Dephospho-KDO2-lipid A => 1-PEtN-KDO2-lipid A. Phosphatidylethanolamine + 1-Dephospho-KDO2-lipid A <=> Diacylglycerol + 1-PEtN-KDO2-lipid A (R12202, EC 2.7.8.43). Catalysed by lipid A ethanolaminephosphotransferase: MPQ_1331, MPQ_2049.
KDO2-lipid A => KDO2-lipid A 1-(2-aminoethyl diphosphate). Phosphatidylethanolamine + KDO2-lipid A <=> Diacylglycerol + KDO2-lipid A 1-(2-aminoethyl diphosphate) (R11555, EC 2.7.8.43). Catalysed by lipid A ethanolaminephosphotransferase: MPQ_1331, MPQ_2049.
KDO2-lipid A 1-(2-aminoethyl diphosphate) => KDO2-lipid A 1,4'-bis(2-aminoethyl diphosphate). Phosphatidylethanolamine + KDO2-lipid A 1-(2-aminoethyl diphosphate) <=> Diacylglycerol + KDO2-lipid A 1,4'-bis(2-aminoethyl diphosphate) (R11557, EC 2.7.8.43). Catalysed by lipid A ethanolaminephosphotransferase: MPQ_1331, MPQ_2049.
Octadecanoyl-[acyl-carrier protein] + H. pylori KDO2-lipid IVA <=> Stearoyl-KDO2-lipid IVA + Acyl-carrier protein (R12193, EC 2.3.1.-). Catalysed by Kdo2-lipid IVA lauroyltransferase/acyltransferase: htrB.
3-Deoxy-D-manno-octulosonyl-lipid IV(A) + CMP-3-deoxy-D-manno-octulosonate <=> Di[3-deoxy-D-manno-octulosonyl]-lipid IV(A) + CMP (R06285, EC 2.4.99.13). Catalysed by 3-deoxy-D-manno-octulosonic-acid transferase: kdtA.

Other genes on the map:
MPQ_1918: lipopolysaccharide heptosyltransferase I [K02841; EC 2.4.99.23]
rfaF (MPQ_1903): lipopolysaccharide heptosyltransferase II [K02843; EC 2.4.99.24]
MPQ_1916: lipopolysaccharide kinase [K02848; EC 2.7.1.235]
MPQ_1992: sulfatase [K19353; EC 2.7.8.-]
MPQ_1917: glycosyl transferase group 1 [K02844; EC 2.4.1.-]
MPQ_1922: glycosyl transferase family 9
